L-lysine degradation via saccharopine pathway in Phreatobacter stygius

Class: Amino-acid degradation. Proteins placed by automatic annotation (unreviewed entries).

Sub-pathway: glutaryl-CoA from L-lysine
Step 6 of 6: dihydrolipoyllysine-residue succinyltransferase (EC 2.3.1.61). Genes: odhB (E8M01_19035, A0A4D7AXY2)
  N(6)-[(R)-dihydrolipoyl]-L-lysyl-[protein] + succinyl-CoA = N(6)-[(R)-S(8)-succinyldihydrolipoyl]-L-lysyl-[protein] + CoA [RHEA:15213]
